Organism: Digitaria exilis
Source: MapMan bin assignment (PLAZA 5.0)

Factor (2):
Dexi2A01G0026280 Dexi2B01G0024910

MapMan bin: Coenzyme metabolism > iron-sulfur cluster assembly machinery > plastid-to-cytosol iron-sulfur cluster transfer
Identifier: 7.11.4
Parent bin: Coenzyme metabolism > iron-sulfur cluster assembly machinery
Child terms with annotated genes: Coenzyme metabolism > iron-sulfur cluster assembly machinery > plastid-to-cytosol iron-sulfur cluster transfer > transfer factor (NEET) (2)
